Propanoate metabolism in Paenibacillus thiaminolyticus
Subsystem of 49283.16 (emmamglass/ProbioticsAndWomensHealth), a genome-scale metabolic model of Paenibacillus thiaminolyticus. It holds 12 reactions and 20 genes.
The model file names no subsystems; reactions are grouped by the subsystem or pathway that their identifiers have in BiGG, VMH, KEGG or MetaCyc, so a group may be only a fragment of its pathway.
Gene identifiers with a prefix, such as plv:ERIC2_c28890, appear to be sequence matches in KEGG and can belong to other species.

1. 2-Hydroxybutyrate:NAD+ oxidoreductase, EC 1.1.1.27
   2-Hydroxybutyrate + NAD ⇌ 2-Oxobutyrate + NADH + H+  (cytosol)
   Genes: plv:ERIC2_c28890

2. 2-oxobutanoate:ferredoxin 2-oxidoreductase (CoA-propanoylating), EC 1.2.7.1, 1.2.7.2
   CoA + 2-Oxobutyrate + 2 Oxidizedferredoxin ⇌ CO2 + H+ + Propionyl-CoA + 2 Reducedferredoxin  (cytosol)
   Genes: tco:Theco_1703 or coh:EAV92_08205

3. Propionyladenylate:Coa Propionyltransferase, EC 6.2.1.1, 6.2.1.17
   CoA + Propionyladenylate ⇌ AMP + H+ + Propionyl-CoA  (cytosol)
   Genes: msv:Mesil_1587 or tco:Theco_2216

4. Propanoyl-Coa:Oxaloacetate C-Propanoyltransferase, EC 2.3.3.5, 4.1.3.31
   H2O + Oxaloacetate + Propionyl-CoA → 2-Methylcitrate + CoA + H+  (cytosol)
   Genes: lha:LHA_1615

5. 2-Hydroxybutane-1,2,3-tricarboxylate hydro-lyase, EC 4.2.1.79
   2-Methylcitrate ⇌ cis-2-Methylaconitate + H2O  (cytosol)
   Genes: meu:ACJ67_09170

6. 2-Oxobutanoate formate lyase, EC 2.3.1.-, 2.3.1.54
   CoA + 2-Oxobutyrate ⇌ Formate + Propionyl-CoA  (cytosol)
   Genes: pca:Pcar_1397 or psab:PSAB_16825

7. PTAALT-RXN, EC 2.3.1.-, 2.3.1.222, 2.3.1.8
   Phosphate + Propionyl-CoA ⇌ CoA + Propionyl phosphate  (cytosol)
   Genes: rtg:NCTC13098_06494 or plut:EI981_26490 or sted:SPTER_38730 or plv:ERIC2_c11040 or plen:EIM92_17435

8. ATP:propanoate phosphotransferase, EC 2.7.2.1, 2.7.2.15
   ATP + Propionate ⇌ Propionyl phosphate + ADP  (cytosol)
   Genes: achr:C2U31_11105 or plen:EIM92_14470

9. ATP:propanoate adenyltransferase, EC 6.2.1.1, 6.2.1.17
   Propionate + ATP → Propionyladenylate + PPi  (cytosol)
   Genes: msv:Mesil_1587 or tco:Theco_2216

10. Propane-1,3-diol:NAD+ 1-oxidoreductase, EC 1.1.1.1, 1.1.1.202
   Propanal + NADH + H+ ⇌ Optal + NAD  (cytosol)
   Genes: yre:HEC60_11545 or pih:UB51_11280

11. Glycerone-Phosphate Phosphate-Lyase (Methylglyoxal-Forming), EC 4.2.3.3
   Glycerone-phosphate → Phosphate + 2-Oxopropanal  (cytosol)
   Genes: paih:ASL14_23470

12. (2S,3R)-3-Hydroxybutane-1,2,3-tricarboxylate pyruvate-lyase, EC 4.1.3.30
   Methylisocitrate ⇌ Pyruvate + Succinate  (cytosol)
   Genes: pjd:Pjdr2_2769

Genes: plv:ERIC2_c28890, msv:Mesil_1587, tco:Theco_2216, lha:LHA_1615, tco:Theco_1703, coh:EAV92_08205, yre:HEC60_11545, pih:UB51_11280, achr:C2U31_11105, plen:EIM92_14470, pca:Pcar_1397, psab:PSAB_16825, paih:ASL14_23470, rtg:NCTC13098_06494, plut:EI981_26490, sted:SPTER_38730, plv:ERIC2_c11040, plen:EIM92_17435, pjd:Pjdr2_2769, meu:ACJ67_09170